Prostaglandin biosynthesis in Hypsibius exemplaris

Class: Lipid metabolism. Proteins placed by automatic annotation (unreviewed entries).

Other members. Genes: BV898_10192 (A0A1W0WKE9)
